Carbon fixation pathways in prokaryotes - Helcococcus kunzii
KEGG pathway hku00720
Organism: Helcococcus kunzii (Prokaryotes > Bacteria > other Bacillota > Helcococcus)
Derived from the reference map by orthology, which does not show that the pathway is active here.
Only part of this genome's gene assignments is listed here.
Class: Metabolism > Energy metabolism

Carbon fixation is an important pathway for autotrophs living in various environments. Plants and cyanobacteria fix CO2 as organic compounds using solar energy mainly by the reductive pentose phosphate cycle (also called Calvin cycle, Calvin-Benson cycle, or Calvin-Benson-Bassham cycle). There are, at least, five additional carbon fixation pathways known to exist in autotrophic bacteria and archaea, which differ in reducing compounds, energy source, and oxygen sensitivity of enzymes. (i) The reductive citric acid cycle (Arnon-Buchanan cycle) is found in microaerophiles and anaerobes, such as green sulfur bacteria. In one complete turn of this cycle, four molecules of CO2 are fixed by the enzymes that are sensitive to oxygen, resulting in the production of one molecule of oxaloacetate, which is itself an intermediate of the cycle. (ii) The reductive acetyl-CoA pathway (Wood-Ljungdahl pathway) is found in strictly anaerobic bacteria and archaea (Proteobacteria, Planctomycetes, Spirochaetes, and Euryarchaeota), some of which are methane-forming. A bifunctional enzyme, carbon monoxide dehydrogenase/acetyl-CoA synthase, catalyzes the reactions from CO2 to CO and from CO2 to a methyl group, and then to generate acetyl-CoA. (iii) The 3-hydroxypropionate bicycle is found in some green non-sulphur bacteria of the family Chloroflexaceae. In one complete turn of this bicycle, three molecules of bicarbonate are converted into one molecule of pyruvate. In addition, this bicycle provides the secondary benefit of useful intermediates for biosynthesis: acetyl-CoA, glyoxylate, and succinyl-CoA. (iv) The hydroxypropionate-hydroxybutyrate cycle is found in aerobic Crenarchaeota, Acidianus, Metallosphaera, and Sulfolobales. Some of the intermediates and the carboxylation reactions are the same as in the 3-hydroxypropionate bicycle. One complete turn of this cycle generates two molecules of acetyl-CoA, one of which is reutilized in the the cycle and the other is removed for cell material biosynthesis. (v) The dicarboxylate-hydroxybutyrate cycle was named after its intermediates: succinate (a kind of dicarboxylate) and hydroxybutyrate. This cycle has been found only in Ignicoccus hospitals, a strictly anaerobic hyperthermophilic archaea. Recent genome study suggests that this cycle may exist in Desulfurococcales (to which Ignicoccus belongs) and Thermoproteales (a taxon close to the origin of archaea). The first half of the cycle, from acetyl-CoA to succinate-CoA, corresponds to the reductive citric acid cycle and the latter half of the cycle, from succinate-CoA to two molecules of acetyl-CoA, corresponds to the hydroxypropionate-hydroxybutyrate cycle.

Reactions:
* Pyruvate => Phosphoenolpyruvate. ATP + Pyruvate + Orthophosphate <=> AMP + Phosphoenolpyruvate + Diphosphate (R00206, EC 2.7.9.1). Catalysed by pyruvate, orthophosphate dikinase: HIF96_02530.
* Acetyl-CoA <=> Acetyl phosphate. Acetyl-CoA + Orthophosphate <=> CoA + Acetyl phosphate (R00230, EC 2.3.1.8). Catalysed by phosphate acetyltransferase: pta (HIF96_07985).

Modules complete in this genome:
* Phosphate acetyltransferase-acetate kinase pathway, acetyl-CoA => acetate (M00579)
